MapMan bin: Protein modification > phosphorylation > protein tyrosine phosphatase (PTP) superfamily > PTP phosphatase (LMW)
Species: Cucumis sativus
Database: MapMan bin assignment (MapMan store resource 536)
Identifier: 18.4.24.2
Parent bin: Protein modification > phosphorylation > protein tyrosine phosphatase (PTP) superfamily

Genes assigned to this bin (1):
- csav3_6g014840
